22 > 9 > 4 > 2
Solanum tuberosum, MapMan bin assignment (Mercator4 v7, UniTato)

Identifier: 22.9.4.2
Parent bin: 22 > 9 > 4

Genes assigned to this bin (2):
- Soltu.DM.06G030100
- Soltu.DM.11G020980
